One subsystem of Path2Models BMID000000141467, a genome-scale metabolic model of Takifugu rubripes: 4 reactions and 5 genes.
The model assigns no subsystems; reactions are grouped by the KEGG pathway of their KEGG reaction, so a group may be only a fragment of its pathway. Arrows are two-way because the pipeline did not curate directions.

reaction | equation | compartment | EC | gene rule | PMID
S-Adenosyl-L-methionine:catechol O-methyltransferase | H(+) + S-adenosyl-L-homocysteine + 3-methoxytyramine ⇌ S-adenosyl-L-methionine + dopamine | intracellular | 2.1.1.6 | comtb | -
3,4-Dihydroxy-L-phenylalanine carboxy-lyase | H(+) + L-dopa zwitterion ⇌ CO(2) + dopamine | intracellular | 4.1.1.25, 4.1.1.28 | ddc | -
1,2-Benzenediol:oxygen oxidoreductase | dioxygen + 2 L-tyrosine zwitterion ⇌ 2 L-dopa zwitterion | intracellular | 1.10.3.1, 1.14.18.1 | tyr or th or th2 | -
L-Tyrosine,L-dopa:oxygen oxidoreductase | L-dopa zwitterion + dioxygen + L-tyrosine zwitterion ⇌ L-dopaquinone zwitterion + H2O + L-dopa zwitterion | intracellular | 1.10.3.1, 1.14.18.1 | tyr | -

Genes: comtb, ddc, tyr, th, th2

Subsystem: Betalain biosynthesis